MapMan bin: Cell cycle organisation > germline development > central cell fertilization
Species: Chenopodium quinoa
Database: MapMan bin assignment (PLAZA 5.0)
Identifier: 13.7.3
Parent bin: Cell cycle organisation > germline development
Child terms with annotated genes: Cell cycle organisation > germline development > central cell fertilization > regulatory factor (GLAUCE) (2)

Cell cycle organisation > germline development > central cell fertilization > regulatory factor (GLAUCE) (2):
- AUR62040425
- LOC110699883 (omega-hydroxypalmitate O-feruloyl transferase-like)
